EMBL GEMs Nitrosomonas aestuarii Nm69: Exchange and demand reactions
Organism: Nitrosomonas aestuarii Nm69
116 reactions.

Boundary reactions, extracellular space, both ways: D-Glucose; H2O; H+; D-Glycerate 2-phosphate; L-Leucine; 3-Methylbutanoic acid; 3-Phospho-D-glycerate; L-Alanine; Chloride; L-Arabinose; Acetaldehyde; Acetate; Choline; Cis-Aconitate; Phosphate; Ammonium; L-Malate; D-Alanyl-D-alanine; D-Alanine; Glycine; L-Arginine; Allantoin; N-Acetyl-D-glucosamine(anhydrous)N-Acetylmuramic acid; D Arabinose; Fe3+; L-Aspartate; Potassium; Beta-Alanine; Cellobiose; Methanol; Butyrate (n-C4:0); Benzoate; Calcium; Citrate; Magnesium; Mn2+; Co2+; Zinc; Succinate; Formate; Oxalate; CO2; Coenzyme A; Cu2+; Cu+; O2; L-Cystathionine; L-Glutamate; Deoxyribose; D-Serine; Ethanolamine; Ethanol; H2; Fe2+; Enterochelin; Fe-enterobactin; Formamide; D-Fructose; Fumarate; D-Galactarate; D-Gluconate; D-Glucuronate; Glycine betaine; Glycerol; Guanine; Hydrogen sulfide; 4-Hydroxyphenylacetate; Hypoxanthine; Hexanoate (n-C6:0); Isobutyrate; Isocitrate; L-Isoleucine; Myo-Inositol; L-Lactate; Maltoheptaose; D-Mannose; Two linked disacharide pentapeptide murein units (uncrosslinked, middle of chain); Two disacharide linked murein units, pentapeptide crosslinked tetrapeptide (A2pm->D-ala) (middle of chain); Three disacharide linked murein units (pentapeptide crosslinked tetrapeptide (A2pm->D-ala) tetrapeptide corsslinked tetrapeptide (A2pm->D-ala)) (middle of chain); Two disacharide linked murein units, tetrapeptide corsslinked tetrapeptide (A2pm->D-ala) (middle of chain); Three disacharide linked murein units (tetrapeptide crosslinked tetrapeptide (A2pm->D-ala) & tetrapeptide corsslinked tetrapeptide (A2pm->D-ala)) (middle of chain); Two linked disacharide pentapeptide and tetrapeptide murein units (uncrosslinked, middle of chain); Two linked disacharide tetrapeptide murein units (uncrosslinked, middle of chain); Two linked disacharide tetrapeptide and tripeptide murein units (uncrosslinked, middle of chain); Two linked disacharide pentapeptide and tripeptide murein units (uncrosslinked, middle of chain); Melibiose; Nitrite; Nitrate; Oxaloacetate; Undecaprenyl diphosphate galactose-rhamnose-mannose-abequose-acetyl; Phenylacetic acid; (R)-Pantothenate; L-Prolinylglycine; Putrescine; Pyruvate; Sulfate; L-Valine; Raffinose; Spermidine; Urea; Salmochelin-S4-Fe-III; Salmochelin-S4; Sulfur; Tetrathionate; Thymine; Toluene; Trehalose; Thiosulfate; Xanthosine.

Boundary reactions, cytosol, leaves the system: 2-Octaprenyl-6-hydroxyphenol; P-Cresol; 4-Hydroxy-benzyl alcohol; 5'-deoxyribose; Heme O; Lipoate (protein bound); Siroheme.